Clusters of the STRING functional association network
Organism: Pseudomonas citronellolis
Each line gives the genes, then the name.

ANI17136.1, fabG_18, ANI17138.1, ANI17139.1, yutF, ANI17141.1 -> Mixed, incl. Tyrosine phosphatase family, and HAD superfamily
ANI13217.1, kstR2_1, aidB_1, ANI13753.1, nasC, ybjJ_1, ANI14711.1, virS_7, ANI14835.1, ANI18465.1, nylA, ANI15188.1, ttuB_1, wax-dgaT, ANI15191.1, ANI15203.1, ANI15280.1, ANI15281.1, ANI15282.1, virS_5, ANI15798.1, ANI15882.1, fabR_1, hapE_2, sadH_1, ANI16046.1, yijE_3, ANI16048.1, lipR, hapE_1, ureR_1, catD_3, ANI16123.1, cynR_2, virS_8, virS_10, appY, ANI18575.1, sadH_3, ANI16633.1, dgkA, virS_11, ANI18603.1, virS_12, virS_13, desA3, ANI17710.1, fabR_2, ANI17841.1, virS_14, ANI18059.1 -> Mixed, incl. HTH-type transcriptional regulator AraC-type, N-terminal, and Predicted metal-dependent hydrolase
ANI13217.1, kstR2_1, aidB_1, ANI14711.1, virS_7, ANI14835.1, ANI15203.1, ANI15280.1, ANI15281.1, ANI15282.1, virS_5, ANI15798.1, ANI15882.1, fabR_1, hapE_2, sadH_1, ANI16046.1, yijE_3, ANI16048.1, lipR, hapE_1, ureR_1, virS_8, virS_10, appY, ANI18575.1, sadH_3, ANI16633.1, virS_11, ANI18603.1, virS_12, virS_13, desA3, ANI17710.1, fabR_2, ANI17841.1, virS_14, ANI18059.1 -> Mixed, incl. HTH-type transcriptional regulator AraC-type, N-terminal, and Predicted metal-dependent hydrolase
ANI13217.1, kstR2_1, aidB_1, ANI14835.1, ANI15882.1, fabR_1, hapE_2, sadH_1, ANI16046.1, yijE_3, ANI16048.1, lipR, hapE_1, ureR_1, ANI18575.1, sadH_3, ANI16633.1, virS_11, ANI18603.1, desA3, ANI17710.1, fabR_2, ANI17841.1, ANI18059.1 -> Mixed, incl. Predicted metal-dependent hydrolase, and Biosynthesis of unsaturated fatty acids
ANI13217.1, ANI14835.1, ANI15882.1, fabR_1, hapE_2, sadH_1, ANI18575.1, sadH_3, ANI16633.1, virS_11, ANI18603.1, desA3, ANI17710.1, fabR_2, ANI17841.1, ANI18059.1 -> Mixed, incl. Predicted metal-dependent hydrolase, and Biosynthesis of unsaturated fatty acids
ANI15882.1, fabR_1, hapE_2, sadH_1, ANI18575.1, sadH_3, ANI16633.1, ANI17841.1 -> Mixed, incl. Predicted metal-dependent hydrolase, and Protein of unknown function DUF4442
ANI13217.1, ANI14835.1, desA3, ANI17710.1, fabR_2, ANI18059.1 -> Biosynthesis of unsaturated fatty acids, and Methyltransferase Ppm1/Ppm2/Tcmp
yijE_3, ANI16048.1, lipR, hapE_1, ureR_1 -> Mixed, incl. Triglyceride lipase activity, and N,N-dimethylaniline monooxygenase activity
ANI15203.1, ANI15280.1, ANI15281.1, ANI15282.1, virS_5, ANI15798.1, virS_8, virS_10, appY, virS_12, virS_13, virS_14 -> HTH-type transcriptional regulator AraC-type, N-terminal, and Bile acid:sodium symporter
ANI15203.1, ANI15798.1, virS_10, virS_13, virS_14 -> HTH-type transcriptional regulator AraC-type, N-terminal
ANI18465.1, nylA, ANI15188.1, ttuB_1, wax-dgaT, ANI15191.1, dgkA -> Mixed, incl. Glycerolipid metabolism, and SnoaL-like domain
ANI13328.1, ANI13329.1, ANI14073.1, cvpA, fabG_5, ANI18404.1, ydfJ, ANI14285.1, ANI14498.1, ANI14700.1, ANI14701.1, ANI14713.1, ANI14714.1, ANI14725.1, ANI14726.1, ANI15163.1, ANI15164.1, ANI15165.1, ohrB_5, ANI15167.1, envZ_3, ompR_4, ANI15169.1, ANI15185.1, ANI15209.1, ANI15210.1, ANI15720.1, ANI15721.1, leuO_1, ANI15918.1, ANI15919.1, ANI15928.1, ANI16013.1, norM_1, ANI16015.1, kstR2_3, ANI16021.1, virS_9, ANI16455.1, pknK_4, ANI17152.1, ANI17153.1, yedZ, yedY, ANI17499.1, ANI17500.1, ANI17501.1, ANI17502.1, ANI17980.1, ANI18072.1 -> Mixed, incl. Protein of unknown function (DUF1302), and Lipoprotein transport
recC, recB, recD, recJ, sbcB -> Exodeoxyribonuclease V complex, and Exonuclease
ANI13328.1, ANI13329.1, ANI14073.1, cvpA, fabG_5, ANI18404.1, ydfJ, ANI14285.1, ANI14498.1, ANI14700.1, ANI14701.1, ANI14713.1, ANI14714.1, ANI14725.1, ANI14726.1, ANI15185.1, ANI15209.1, ANI15210.1, ANI15720.1, ANI15721.1, leuO_1, ANI15918.1, ANI15919.1, ANI15928.1, kstR2_3, ANI16021.1, virS_9, ANI16455.1, pknK_4, ANI17152.1, ANI17153.1, ANI17499.1, ANI17500.1, ANI17501.1, ANI17502.1, ANI18072.1 -> Mixed, incl. Protein of unknown function (DUF1302), and Lipoprotein transport
ANI13328.1, ANI13329.1, ANI18404.1, ydfJ, ANI14700.1, ANI14701.1, ANI14713.1, ANI14714.1, ANI14725.1, ANI14726.1, ANI15209.1, ANI15210.1, ANI15720.1, ANI15721.1, ANI15918.1, ANI15919.1, pknK_4, ANI17152.1, ANI17153.1, ANI17499.1, ANI17500.1, ANI17501.1, ANI17502.1 -> Protein of unknown function (DUF1302), and Protein of unknown function DUF1329
ANI13328.1, ANI13329.1, ANI18404.1, ydfJ, ANI14700.1, ANI14701.1, ANI14713.1, ANI14714.1, ANI14725.1, ANI14726.1, ANI15209.1, ANI15210.1, ANI15918.1, ANI15919.1, ANI17499.1, ANI17500.1, ANI17501.1, ANI17502.1 -> Protein of unknown function (DUF1302), and Protein of unknown function DUF1329
ANI13328.1, ANI13329.1, ANI18404.1, ydfJ, ANI14700.1, ANI14701.1, ANI15918.1, ANI15919.1, ANI17499.1, ANI17500.1, ANI17501.1, ANI17502.1 -> Mixed, incl. Protein of unknown function (DUF1302), and Hemicellulose metabolic process
ANI14700.1, ANI14701.1, ANI17499.1, ANI17500.1, ANI17501.1, ANI17502.1 -> Mixed, incl. Protein of unknown function (DUF1302), and Hemicellulose metabolic process
ANI13328.1, ANI13329.1, ANI18404.1, ydfJ, ANI15918.1, ANI15919.1 -> Protein of unknown function DUF1302, and Protein of unknown function DUF1329
ANI14285.1, ANI14498.1, leuO_1, virS_9, ANI16455.1, ANI18072.1 -> Mixed, incl. 2-hydroxy-palmitic acid dioxygenase Mpo1-like, and Acyl-CoA thioesterase
ANI15163.1, ANI15164.1, ANI15165.1, ohrB_5, ANI15167.1, envZ_3, ompR_4, ANI15169.1, yedZ, yedY, ANI17980.1 -> Mixed, incl. Protein repair, and DoxX family
ANI15163.1, ANI15164.1, ANI15165.1, ANI15167.1, envZ_3, ompR_4 -> Mixed, incl. DoxX family, and EF-hand domain
ANI12483.1, epsE_1, ANI12761.1, ANI12762.1, ANI12767.1, ANI18328.1, ANI12768.1, ANI18329.1, ANI12769.1, ANI12770.1, ANI18330.1, ANI12771.1, ANI12772.1, ANI12773.1, ANI18331.1, ANI18332.1, ANI18333.1, ANI12774.1, ANI12775.1, ANI12776.1, ANI12915.1, ANI12916.1, hemN_1, ANI12919.1, metW, metX, ANI12922.1, ANI12923.1, iniA, ANI12925.1, ANI12926.1, ANI18337.1, pilT_1, pilT_2, ANI13023.1, yfiH, outO, epsF, epsE_2, ANI13513.1, epsE_3, gspF, xcpT, ANI14000.1, ANI14001.1, ANI14002.1, ANI14003.1, ANI18394.1, ANI14004.1, ANI18395.1, xpsD, comEA, ANI14221.1, pilT_4, ANI17637.1, comM -> Mixed, incl. Protein secretion by the type II secretion system, and Type II/IV secretion system protein
ANI12483.1, epsE_1, ANI12761.1, ANI12762.1, ANI12767.1, ANI18328.1, ANI12768.1, ANI18329.1, ANI12769.1, ANI12770.1, ANI18330.1, ANI12771.1, ANI12772.1, ANI12773.1, ANI18331.1, ANI18332.1, ANI18333.1, ANI12774.1, ANI12775.1, ANI12776.1, pilT_1, pilT_2, ANI13023.1, outO, epsF, epsE_2, ANI13513.1, epsE_3, gspF, xcpT, ANI14000.1, ANI14001.1, ANI14002.1, ANI14003.1, ANI18394.1, ANI14004.1, ANI18395.1, xpsD, comEA, ANI14221.1, pilT_4, ANI17637.1, comM -> Mixed, incl. Protein secretion by the type II secretion system, and Type II/IV secretion system protein
nth, ung, xthA, ANI16276.1, exoA -> Exodeoxyribonuclease III activity, and Base-excision repair, AP site formation
ANI12483.1, epsE_1, ANI12761.1, ANI12762.1, ANI18328.1, ANI12768.1, ANI18329.1, ANI12769.1, ANI12770.1, ANI18330.1, ANI12771.1, ANI12772.1, ANI12773.1, pilT_1, pilT_2, ANI13023.1, outO, epsF, epsE_2, ANI13513.1, epsE_3, gspF, xcpT, ANI14000.1, ANI14001.1, ANI14002.1, ANI14003.1, ANI18394.1, ANI14004.1, ANI18395.1, xpsD, comEA, ANI14221.1, ANI17637.1, comM -> Protein secretion by the type II secretion system, and Type II/IV secretion system protein
ANI12483.1, epsE_1, ANI12761.1, ANI12762.1, ANI18328.1, ANI12768.1, ANI18329.1, ANI12769.1, ANI12770.1, ANI18330.1, ANI12771.1, ANI12772.1, ANI12773.1, pilT_1, pilT_2, ANI13023.1, outO, epsF, epsE_2, ANI13513.1, epsE_3, gspF, comEA, ANI14221.1, ANI17637.1, comM -> Protein secretion by the type II secretion system, and Type II/IV secretion system protein
epsE_1, ANI18328.1, ANI12768.1, ANI18329.1, ANI12769.1, ANI12770.1, ANI18330.1, ANI12771.1, ANI12772.1, ANI12773.1, pilT_1, pilT_2, outO, epsF, epsE_2, epsE_3, gspF, ANI17637.1 -> Type II protein secretion system complex, and Type II/IV secretion system protein
pilT_1, pilT_2, outO, epsF, epsE_2 -> Type II/IV secretion system protein, and GspF/PilC family
ANI18328.1, ANI12768.1, ANI18329.1, ANI12769.1, ANI12770.1, ANI18330.1, ANI12771.1 -> Type II protein secretion system complex
ANI12483.1, ANI13023.1, comEA, ANI14221.1, comM -> Horizontal gene transfer, and Magnesium-chelatase subunit ChlI-like
xcpT, ANI14000.1, ANI14001.1, ANI14002.1, ANI14003.1 -> Prokaryotic N-terminal methylation site
ANI18331.1, ANI18332.1, ANI18333.1, ANI12774.1, ANI12775.1, ANI12776.1 -> Mostly uncharacterized, incl. BRCT domain
ANI12915.1, ANI12916.1, hemN_1, ANI12919.1, metW, metX, ANI12922.1, ANI12923.1, iniA, ANI12925.1, ANI12926.1, ANI18337.1, yfiH -> Mostly uncharacterized, incl. Regulation of immune response, and HemN, C-terminal
ANI12915.1, ANI12916.1, hemN_1, ANI12919.1, metW, metX -> Mixed, incl. HemN, C-terminal, and Succinyltransferase activity
ANI12782.1, ANI12783.1, ANI12784.1, ANI12785.1, ANI18335.1, ANI18336.1, ANI12786.1, sotB, ANI16952.1, ripA_2, ANI18267.1, ANI18268.1 -> Mixed, incl. Ubiquinol-cytochrome C chaperone , and PhoU domain
ANI12783.1, ANI12784.1, ANI12785.1, ANI18335.1, ANI18336.1, ANI12786.1 -> Mixed, incl. Ubiquinol-cytochrome C chaperone , and DNA polymerase alpha chain like domain
dhaT_1, ANI12878.1, ANI12879.1, phbC_1, catD_2, phbC_2, ANI12976.1, mmgC_9, ANI15008.1, ANI15079.1, ANI15080.1, pepIP, ANI15082.1, ANI15304.1, ANI15585.1, yghU, ANI15823.1, ANI15922.1, ANI15924.1, ANI15925.1, ANI15926.1, ANI15927.1, ANI16227.1, ANI16517.1, ANI16518.1, ANI17954.1 -> Mixed, incl. Poly-hydroxybutyrate metabolic process, and Thioesterase domain
phbC_1, catD_2, phbC_2, ANI12976.1, mmgC_9, ANI15008.1, ANI15823.1, ANI15922.1, ANI15924.1, ANI15925.1, ANI15926.1, ANI15927.1, ANI16227.1, ANI16517.1, ANI16518.1 -> Mixed, incl. Poly-hydroxybutyrate metabolic process, and 1,4-dihydroxy-2-naphthoyl-CoA thioesterase activity
mmgC_9, ANI15008.1, ANI15823.1, ANI16227.1, ANI16517.1, ANI16518.1 -> Mixed, incl. ATPase, dynein-related, AAA domain, and Poly-hydroxybutyrate metabolic process
